Organism: Pseudooceanicola nitratireducens. Proteins placed by automatic annotation (unreviewed entries).

Member: 3-hydroxyacyl-CoA dehydrogenase (EC 1.1.1.35). Genes: SAMN05421762_0378 (A0A1I1HTL9), SAMN05421762_1431 (A0A1I1KCV4), SAMN05421762_3826 (A0A1I1R4U4)
  a (3S)-3-hydroxyacyl-CoA + NAD(+) = a 3-oxoacyl-CoA + NADH + H(+) [RHEA:22432]
Other members. Genes: SAMN05421762_2774 (A0A1I1N4P5)

Pathway: fatty acid beta-oxidation (lipid metabolism) in Pseudooceanicola nitratireducens.
